Cellulose degradation in Exophiala mesophila

Class: Glycan metabolism. Proteins placed by automatic annotation (unreviewed entries).

Other members. Genes: PV10_08921 (A0A0D1XMH5), PV10_07017 (A0A0D1XND7), PV10_06392 (A0A0D1ZB40), PV10_04943 (A0A0D1ZGD8), PV10_03445 (A0A0D1ZPE9)
